A KEGG organism pathway
Organism: Candidatus Gromoviella agglomerans (Prokaryotes > Bacteria > Alphaproteobacteria > Gromoviella)
Derived from the reference map by orthology, which does not show that the pathway is active here.

## Reaction sequence 1
1) ADP => dADP. dADP + Thioredoxin disulfide + H2O <=> Thioredoxin + ADP (R02017, EC 1.17.4.1). Catalysed by ribonucleoside-diphosphate reductase alpha chain: Gromo_00278; ribonucleoside-diphosphate reductase beta chain: Gromo_00267.
2) dADP <=> dATP. ATP + dADP <=> ADP + dATP (R01137, EC 2.7.4.6). Catalysed by nucleoside-diphosphate kinase: Gromo_00436.
3) New starting compound: GDP => dGDP. dGDP + Thioredoxin disulfide + H2O <=> GDP + Thioredoxin (R02019, EC 1.17.4.1). Catalysed by ribonucleoside-diphosphate reductase alpha chain: Gromo_00278; ribonucleoside-diphosphate reductase beta chain: Gromo_00267.
4) dGDP <=> dGTP. ATP + dGDP <=> ADP + dGTP (R01857, EC 2.7.4.6). Catalysed by nucleoside-diphosphate kinase: Gromo_00436.
5) New starting compound: CDP => dCDP. dCDP + Thioredoxin disulfide + H2O <=> Thioredoxin + CDP (R02024, EC 1.17.4.1). Catalysed by ribonucleoside-diphosphate reductase alpha chain: Gromo_00278; ribonucleoside-diphosphate reductase beta chain: Gromo_00267.
6) dCDP => dCTP. ATP + dCDP <=> ADP + dCTP (R02326, EC 2.7.4.6). Catalysed by nucleoside-diphosphate kinase: Gromo_00436.
7) New starting compound: UDP => dUDP. dUDP + Thioredoxin disulfide + H2O <=> Thioredoxin + UDP (R02018, EC 1.17.4.1). Catalysed by ribonucleoside-diphosphate reductase alpha chain: Gromo_00278; ribonucleoside-diphosphate reductase beta chain: Gromo_00267.
8) dUDP => dUTP. ATP + dUDP <=> ADP + dUTP (R02331, EC 2.7.4.6). Catalysed by nucleoside-diphosphate kinase: Gromo_00436.

## Reaction sequence 2 (genes listed for only part of it)
1) IMP => N6-(1,2-Dicarboxyethyl)-AMP. Reaction R01135. No gene is listed for this step.
2) N6-(1,2-Dicarboxyethyl)-AMP => AMP. Reaction R01083. No gene is listed for this step.
3) AMP <=> ADP. ATP + AMP <=> 2 ADP (R00127, EC 2.7.4.3). Catalysed by adenylate kinase: Gromo_00496.
4) ADP <=> ATP. ATP + NDP <=> ADP + Nucleoside triphosphate (R00331, EC 2.7.4.6). Catalysed by nucleoside-diphosphate kinase: Gromo_00436.

## Reaction sequence 3 (genes listed for only part of it)
1) IMP => Xanthosine 5'-phosphate. Reaction R01130. No gene is listed for this step.
2) Xanthosine 5'-phosphate => GMP. Reaction R01230 or R01231. No gene is listed for this step.
3) GMP <=> GDP. ATP + GMP <=> ADP + GDP (R00332, EC 2.7.4.8). Catalysed by guanylate kinase: Gromo_00330.
4) GDP <=> GTP. ATP + GDP <=> ADP + GTP (R00330, EC 2.7.4.6). Catalysed by nucleoside-diphosphate kinase: Gromo_00436.

## Further reactions
1-(5-Phospho-D-ribosyl)-5-amino-4-imidazolecarboxylate <=> 1-(5'-Phosphoribosyl)-5-amino-4-(N-succinocarboxamide)-imidazole. ATP + 1-(5-Phospho-D-ribosyl)-5-amino-4-imidazolecarboxylate + L-Aspartate <=> ADP + Orthophosphate + 1-(5'-Phosphoribosyl)-5-amino-4-(N-succinocarboxamide)-imidazole (R04591, EC 6.3.2.6). Catalysed by phosphoribosylaminoimidazole-succinocarboxamide synthase: Gromo_00358.
dAMP <=> dADP. ATP + dAMP <=> ADP + dADP (R01547, EC 2.7.4.3). Catalysed by adenylate kinase: Gromo_00496.
dGMP <=> dGDP. ATP + dGMP <=> ADP + dGDP (R02090, EC 2.7.4.8). Catalysed by guanylate kinase: Gromo_00330.
dZMP => dZDP. dZMP + ATP <=> dZDP + ADP (R12852, EC 2.7.4.8). Catalysed by guanylate kinase: Gromo_00330.
dZDP => dZTP. dZDP + ATP <=> dZTP + ADP (R12853, EC 2.7.4.6). Catalysed by nucleoside-diphosphate kinase: Gromo_00436.
Guanosine 3'-diphosphate 5'-triphosphate <=> Guanosine 3',5'-bis(diphosphate). Guanosine 3'-diphosphate 5'-triphosphate + H2O <=> Guanosine 3',5'-bis(diphosphate) + Orthophosphate (R03409, EC 3.6.1.11, 3.6.1.40). Catalysed by exopolyphosphatase / guanosine-5'-triphosphate,3'-diphosphate pyrophosphatase: Gromo_00388.
IDP <=> ITP. ATP + IDP <=> ADP + ITP (R00722, EC 2.7.4.6). Catalysed by nucleoside-diphosphate kinase: Gromo_00436.
dIDP <=> dITP. ATP + dIDP <=> ADP + dITP (R03530, EC 2.7.4.6). Catalysed by nucleoside-diphosphate kinase: Gromo_00436.

This pathway is Purine metabolism - Candidatus Gromoviella agglomerans.
KEGG pathway gagg00230
Class: Metabolism > Nucleotide metabolism

## Modules complete in this genome
Deoxyribonucleotide biosynthesis, ADP/GDP/CDP/UDP => dATP/dGTP/dCTP/dUTP (M00053)
